Organism: Rattus norvegicus (translated from human by orthology)

Regulation collected from pathway and interaction resources:
A0A0G2JSI8 regulates transcription of [this gene product] [HTRIdb; PMID 20610535]

Target: Tmem233
Identifier: A0A0G2K5I4